Riboflavin biosynthesis in Billgrantia tianxiuensis

Class: Cofactor biosynthesis. Proteins placed by automatic annotation (unreviewed entries).

Sub-pathway: 2-hydroxy-3-oxobutyl phosphate from D-ribulose 5-phosphate
Step 1 of 1: 3,4-dihydroxy-2-butanone-4-phosphate synthase (EC 4.1.99.12). Genes: ribB (EKK97_17205, A0A6I6SP24)
  D-ribulose 5-phosphate = (2S)-2-hydroxy-3-oxobutyl phosphate + formate + H(+) [RHEA:18457]

Sub-pathway: 5-amino-6-(D-ribitylamino)uracil from GTP
Step 1 of 4: GTP cyclohydrolase II (EC 3.5.4.25). Genes: ribA (EKK97_00780, A0A6I6SDF8)
  GTP + 4 H2O = 2,5-diamino-6-hydroxy-4-(5-phosphoribosylamino)-pyrimidine + formate + 2 phosphate + 3 H(+) [RHEA:23704]

Sub-pathway: riboflavin from 2-hydroxy-3-oxobutyl phosphate and 5-amino-6-(D-ribitylamino)uracil
Step 1 of 2: 6,7-dimethyl-8-ribityllumazine synthase (EC 2.5.1.78). Genes: ribH (EKK97_17200, A0A6I6STF4)
  (2S)-2-hydroxy-3-oxobutyl phosphate + 5-amino-6-(D-ribitylamino)uracil = 6,7-dimethyl-8-(1-D-ribityl)lumazine + phosphate + 2 H2O + H(+) [RHEA:26152]
